MapMan bin: Protein biosynthesis > translation initiation > mRNA loading > eIF-iso4F unwinding complex > component eIF-iso4E
Species: Selaginella moellendorffii
Database: MapMan bin assignment (PLAZA 5.0)
Identifier: 17.4.2.4.1
Parent bin: Protein biosynthesis > translation initiation > mRNA loading > eIF-iso4F unwinding complex

Genes assigned to this bin (1):
- SMO228G0042
